Regulon: PH01000333G0160 targets
Species: Phyllostachys heterocycla
Database: PlantRegMap
Method: promoter scan with the factor's binding motif, no further support

Genes with the motif in their promoter (350):
PH01001858G0120, PH01003318G0230, PH01000070G0070, PH01003327G0030, PH01000360G0780, PH01007064G0020, PH01001009G0240, PH01000813G0530, PH01001508G0190, PH01000009G0590, PH01000981G0230, PH01000480G0720, PH01000285G0760, PH01000709G0540, PH01000729G0240, PH01000968G0330, PH01000410G0380, PH01004452G0080, PH01000680G0690, PH01000429G0610, PH01000402G0340, PH01000499G0720, PH01000302G0250, PH01004404G0050, PH01000397G0230,
PH01000057G0110, PH01002909G0090, PH01000391G0430, PH01000566G0340, PH01000823G0730, PH01000416G0840, PH01000246G0230, PH01000057G0120, PH01000438G0800, PH01000063G1210, PH01000546G0950, PH01000216G1280, PH01000057G1690, PH01002656G0020, PH01000464G0350, PH01000235G0510, PH01000020G0980, PH01000641G0630, PH01000029G0280, PH01001650G0300, PH01000432G0830, PH01001116G0500, PH01000002G3990, PH01002213G0380, PH01000000G5090,
PH01000040G1880, PH01000255G0410, PH01003629G0160, PH01002530G0020, PH01001537G0040, PH01000200G0930, PH01001760G0230, PH01200434G0010, PH01001521G0050, PH01002260G0190, PH01012750G0010, PH01001475G0410, PH01000032G0710, PH01005892G0060, PH01002223G0060, PH01083471G0010, PH01001852G0360, PH01002820G0030, PH01003783G0120, PH01000585G0640, PH01000092G0400, PH01000040G0610, PH01000555G0310, PH01000064G0530, PH01001615G0280,
PH01003353G0080, PH01002051G0090, PH01000724G0740, PH01001798G0220, PH01000026G0390, PH01001038G0320, PH01000548G0710, PH01000732G0380, PH01004246G0080, PH01000690G0320, PH01001230G0380, PH01001607G0110, PH01000668G0570, PH01000398G0430, PH01000086G0770, PH01000716G0350, PH01001634G0130, PH01000078G0890, PH01000744G0080, PH01000767G0480, PH01000198G0970, PH01000317G0730, PH01002623G0080, PH01001567G0460, PH01004103G0020,
PH01001896G0260, PH01001350G0040, PH01002545G0280, PH01002518G0280, PH01000075G0580, PH01002461G0200, PH01000064G1930, PH01000043G0370, PH01000040G0590, PH01000573G0670, PH01000365G0800, PH01001374G0460, PH01000244G0360, PH01000431G0760, PH01000877G0190, PH01001087G0530, PH01004872G0080, PH01000836G0340, PH01000040G1380, PH01002919G0090, PH01001115G0300, PH01004181G0160, PH01002854G0220, PH01001231G0370, PH01003139G0180,
PH01001464G0420, PH01002317G0070, PH01002101G0260, PH01003781G0010, PH01001881G0190, PH01001115G0650, PH01000614G0200, PH01000011G2100, PH01004748G0100, PH01001064G0110, PH01001899G0250, PH01000103G1050, PH01001003G0640, PH01002102G0120, PH01000585G0840, PH01000194G0820, PH01004432G0110, PH01000951G0320, PH01000001G0870, PH01000789G0690, PH01000594G0650, PH01002763G0140, PH01002765G0080, PH01000312G1170, PH01001117G0450,
PH01000057G1110, PH01000570G0160, PH01000141G0870, PH01000607G0150, PH01001812G0250, PH01000117G0690, PH01000294G0300, PH01000992G0430, PH01000630G0370, PH01000223G0920, PH01002166G0290, PH01001252G0110, PH01000441G0550, PH01000005G3210, PH01001544G0300, PH01000069G0690, PH01004566G0010, PH01000026G0020, PH01000195G0060, PH01005412G0080, PH01000385G0660, PH01001153G0050, PH01003120G0020, PH01000435G0340, PH01002082G0230,
PH01140719G0010, PH01000397G0850, PH01002033G0260, PH01000252G0970, PH01000127G0300, PH01001192G0090, PH01000955G0430, PH01000013G1830, PH01000286G0630, PH01000337G0030, PH01000347G0200, PH01001007G0480, PH01000675G0030, PH01000622G0450, PH01001748G0200, PH01001890G0300, PH01001083G0380, PH01000543G0780, PH01277935G0010, PH01000780G0450, PH01000154G1090, PH01000844G0440, PH01001853G0030, PH01001367G0390, PH01001365G0210,
PH01001111G0260, PH01001988G0020, PH01000510G0070, PH01000355G0940, PH01000366G0010, PH01001431G0390, PH01001065G0430, PH01001914G0350, PH01000122G0710, PH01000321G0550, PH01002220G0280, PH01001658G0300, PH01004565G0080, PH01002142G0300, PH01002652G0240, PH01001274G0440, PH01000658G0120, PH01000012G1900, PH01000639G0270, PH01004917G0040, PH01002942G0130, PH01001938G0210, PH01000005G2200, PH01001626G0120, PH01001342G0470,
PH01000473G0620, PH01000019G0470, PH01003334G0020, PH01000003G1050, PH01000627G0650, PH01000251G0800, PH01000003G2480, PH01004537G0030, PH01001346G0370, PH01000304G0800, PH01000888G0540, PH01005195G0090, PH01000622G0630, PH01001712G0310, PH01002152G0170, PH01000294G0700, PH01004108G0070, PH01002733G0260, PH01000427G0740, PH01000634G0620, PH01000524G0140, PH01004799G0030, PH01000451G0650, PH01003034G0250, PH01001050G0200,
PH01003768G0060, PH01000573G0160, PH01004502G0130, PH01000261G1090, PH01001149G0310, PH01003212G0120, PH01002755G0070, PH01000432G0330, PH01000158G1230, PH01000944G0100, PH01003295G0200, PH01000918G0270, PH01000773G0470, PH01001511G0400, PH01000311G0160, PH01001903G0020, PH01002498G0230, PH01000330G0530, PH01000544G0840, PH01009032G0020, PH01000382G0960, PH01001131G0040, PH01000174G0640, PH01003551G0010, PH01000664G0370,
PH01000331G1130, PH01006245G0040, PH01002104G0290, PH01001556G0100, PH01000502G0880, PH01001658G0060, PH01000863G0540, PH01000701G0560, PH01000411G0760, PH01000300G0050, PH01000306G0790, PH01001269G0450, PH01000936G0280, PH01000510G0080, PH01000823G0100, PH01003214G0170, PH01001219G0240, PH01001431G0220, PH01006854G0010, PH01000417G1150, PH01002606G0020, PH01006376G0040, PH01000829G0550, PH01000052G0750, PH01000365G0310,
PH01000252G0020, PH01000587G0060, PH01001079G0370, PH01000356G0040, PH01000030G0070, PH01000426G0590, PH01000510G0060, PH01001308G0580, PH01001529G0060, PH01004070G0050, PH01002102G0100, PH01001214G0240, PH01000421G0900, PH01000015G2160, PH01000106G1130, PH01002103G0400, PH01001901G0020, PH01001330G0530, PH01070826G0010, PH01000642G0480, PH01000103G0860, PH01000295G0700, PH01000130G1140, PH01003384G0150, PH01001247G0550,
PH01001671G0400, PH01004197G0140, PH01001115G0640, PH01000611G0520, PH01001273G0010, PH01000035G2170, PH01001507G0210, PH01000142G0470, PH01000145G0570, PH01000277G0530, PH01000028G2500, PH01005606G0120, PH01000106G0360, PH01000006G2340, PH01000204G1110, PH01000197G0200, PH01000056G1370, PH01001210G0050, PH01000592G0720, PH01000974G0590, PH01002561G0270, PH01000713G0090, PH01000188G1090, PH01003494G0140, PH01001634G0120
